Organism: Mus musculus (translated from human by orthology)
Evidence: text mining, prediction, high-throughput screens or automatic expansion of pathway diagrams; not curated as such by hand

Text-mined or predicted regulation:
1. Map4k4 acts on [this gene product] [REACH; PMID 30456391]
2. Src (Proto-oncogene tyrosine-protein kinase Src) acts on [this gene product] [Sparser; PMID 25601402]
3. Prdm14 (PR domain zinc finger protein 14) regulates transcription of [this gene product] [PAZAR, DoRothEA confidence D; PMID 20953172]
4. Transcription factors without a cited paper, each regulates transcription of [this gene product]: Cebpa, Ctcf, Egr1, Ets1, Fos, Gata2, Hnf4a, Spi1, Tfap2c [PAZAR, DoRothEA confidence D]; Creb3 [ReMap, DoRothEA confidence D]; Pax5 [ENCODE-proximal]; Stat1 [ARACNe-GTEx, PAZAR, DoRothEA confidence D]
5. Phosphorylation at Tyr202 by Map4k4 [REACH; PMID 30456391]; Src [Sparser; PMID 25601402]
6. Phosphorylation at Thr237 by Arpc4 [REACH; PMID 22125478]
7. Phosphorylation at Thr238 by Arpc4 [REACH; PMID 22125478]

Target: Actr2
Identifier: P61161
Protein name: Actin-related protein 2